Organism: Halobiforma lacisalsi AJ5, genome GCF_000226975.2 (Euryarchaeota); 7 of 9 orthologous groups of one pathway present.

- NadB, Aspartate oxidase (COG0029; EC 1.4.3.16): CHINAEXTREME_RS02120 (WP_007142155.1, 525 aa), CHINAEXTREME_RS18940 (WP_007140664.1, 626 aa)
- NadA, Quinolinate synthase (COG0379; EC 2.5.1.72): CHINAEXTREME_RS02115 (WP_007142156.1, 376 aa)
- NadC, Nicotinate-nucleotide pyrophosphorylase (COG0157; EC 2.4.2.19): CHINAEXTREME_RS02125 (WP_007142154.1, 272 aa)
- PncB, Nicotinate phosphoribosyltransferase (COG1488; EC 6.3.4.21): CHINAEXTREME_RS02765 (WP_007140944.1, 385 aa), CHINAEXTREME_RS10415 (WP_007143485.1, 458 aa)
- NadE, NAD+ synthase (COG0171; EC 6.3.1.5): CHINAEXTREME_RS03155 (WP_007141015.1, 264 aa)
- NadR, Nicotinamide mononucleotide adenylyltransferase (COG1056; EC 2.7.7.1): CHINAEXTREME_RS00305 (WP_007143809.1, 172 aa)
- PncC, Nicotinamide mononucleotide deamidase (COG1546; EC 3.5.1.42): CHINAEXTREME_RS10220 (WP_007143446.1, 180 aa)
Not found in this genome: NadD (COG1057), NadR3 (COG3172)

Pathway or system: NAD biosynthesis.
